Organism: Pyrobaculum oguniense TE7. Proteins placed by automatic annotation (unreviewed entries).

Other members. Genes: Pogu_2765 (H6QC00)

Pathway: 7,8-dihydroneopterin triphosphate biosynthesis (cofactor biosynthesis) in Pyrobaculum oguniense TE7.
